Target: Smtnl1
Organism: Rattus norvegicus (translated from human by orthology)
Evidence: text mining, prediction, high-throughput screens or automatic expansion of pathway diagrams; not curated as such by hand
Identifier: D3ZWP4

Text-mined or predicted regulation:
1. Transcription factors without a cited paper, each regulates transcription of Smtnl1: A0A8I5ZMQ8 [PAZAR, DoRothEA confidence D]